One subsystem of EMBL GEMs Actinomadura chibensis NBRC 106107, a genome-scale metabolic model of Actinomadura chibensis NBRC 106107: 18 reactions and 7 genes.
The model file names no subsystems; reactions are grouped by the subsystem or pathway that their identifiers have in BiGG, VMH, KEGG or MetaCyc, so a group may be only a fragment of its pathway.

1. Catechol 2 3 dioxygenase, EC 1.13.11.2
   O2 + Catechol → 2-Hydroxymuconate semialdehyde  (cytosol)
   Genes: WP_067887604.1

2. 2 Hydroxymuconate semialdehyde, EC 1.2.1.85
   H2O + Nicotinamide adenine dinucleotide + 2-Hydroxymuconate semialdehyde → 3 H+ + Nicotinamide adenine dinucleotide - reduced + 2-Hydroxymuconate  (cytosol)
   Genes: WP_067894508.1

3. 4 oxalocrotonate tautomerase, EC 5.3.2.6
   2-Hydroxymuconate ⇌ 4-oxalocrotonate  (cytosol)

4. 4 oxalocrotonate decarboxylase
   H+ + 4-oxalocrotonate → CO2 + 2-Oxopent-4-enoate  (cytosol)
   Genes: WP_067884253.1

5. 2 hydroxymuconic semi aldehyde, EC 3.7.1.9
   H2O + 2-Hydroxymuconate semialdehyde → Formate + 2 H+ + 2-Oxopent-4-enoate  (cytosol)
   Genes: WP_067903845.1

6. Toluene monooxygenase  pWW0, EC 1.14.13.-
   H+ + Nicotinamide adenine dinucleotide - reduced + O2 + P-methyltoluene → H2O + Nicotinamide adenine dinucleotide + 4-methylbenzyl alcohol  (cytosol)

7. Benzyl alcohol dehydrogenase, EC 1.1.1.90
   Nicotinamide adenine dinucleotide + 4-methylbenzyl alcohol → H+ + Nicotinamide adenine dinucleotide - reduced + P-methylbenzaldehyde  (cytosol)
   Genes: WP_067888391.1

8. Benzaldehyde dehydrogenase, EC 1.2.1.28, 1.2.1.3, 1.2.1.7
   H2O + Nicotinamide adenine dinucleotide + P-methylbenzaldehyde → 2 H+ + Nicotinamide adenine dinucleotide - reduced + P-toluate  (cytosol)
   Genes: WP_067886452.1

9. Benzoate 1 2 dioxygenase, EC 1.14.12.-
   H+ + Nicotinamide adenine dinucleotide - reduced + O2 + P-toluate → Nicotinamide adenine dinucleotide + Cis-1,2-Dihydroxy-4-methylcyclohexa-3,5-diene-1-carboxylate  (cytosol)

10. 1 2 dihydrodihydroxybenzoate dehydrogenase, EC 1.3.1.67
   Nicotinamide adenine dinucleotide + Cis-1,2-Dihydroxy-4-methylcyclohexa-3,5-diene-1-carboxylate → CO2 + Nicotinamide adenine dinucleotide - reduced + 4-Methylcatechol  (cytosol)

11. Catechol 2 3 dioxygenase, EC 1.13.11.2
   O2 + 4-Methylcatechol → H+ + 2-Hydroxy-5-methyl-cis,cis-muconic semialdehyde  (cytosol)
   Genes: WP_067887604.1

12. 2 Hydroxymuconate semialdehyde, EC 1.2.1.85
   H2O + Nicotinamide adenine dinucleotide + 2-Hydroxy-5-methyl-cis,cis-muconic semialdehyde → 2 H+ + Nicotinamide adenine dinucleotide - reduced + 2-Hydroxy-5-methyl-cis,cis-muconate  (cytosol)
   Genes: WP_067894508.1

13. 4 oxalocrotonate tautomerase  pXylene, EC 5.3.2.6
   2-Hydroxy-5-methyl-cis,cis-muconate ⇌ 2-oxo-5-methyl-cis-muconate  (cytosol)

14. 4 oxalocrotonate decarboxylase p xylene, EC 4.1.1.77
   H+ + 2-oxo-5-methyl-cis-muconate → CO2 + 2-Hydroxy-cis-hex-2,4-dienoate  (cytosol)
   Genes: WP_067884253.1

15. 2 oxopent 4 enoate hydratase p xylene, EC 4.2.1.132
   H2O + 2-Hydroxy-cis-hex-2,4-dienoate → 4-Hydroxy-2-oxohexanoic acid  (cytosol)
   Genes: WP_067887375.1

16. 4-hydroxy-2-oxopentanoate aldolase(p-xylene), EC 4.1.3.43
   4-Hydroxy-2-oxohexanoic acid → Propanal + Pyruvate  (cytosol)

17. 2 hydroxymuconic semi aldehyde  p xylene, EC 3.7.1.9
   H2O + 2-Hydroxy-5-methyl-cis,cis-muconic semialdehyde → Formate + H+ + 2-Hydroxy-cis-hex-2,4-dienoate  (cytosol)
   Genes: WP_067903845.1

18. Toluene monooxygenase  pWW0, EC 1.14.13, 1.14.13.
   H+ + Nicotinamide adenine dinucleotide - reduced + O2 + Toluene → H2O + Nicotinamide adenine dinucleotide + Benzyl alcohol  (cytosol)

Genes: WP_067888391.1, WP_067886452.1, WP_067887604.1, WP_067884253.1, WP_067894508.1, WP_067903845.1, WP_067887375.1

Subsystem: Aromatic Compounds Degradation, Toluene Pathway